# Protein modification > glycosylation > N-linked glycosylation > complex N-glycan maturation > class-II alpha-mannosidase II

Organism: Phyllostachys edulis
Source: MapMan bin assignment (PLAZA 5.0)

Genes assigned to this bin (2):
- PH02Gene07331
- PH02Gene05246

Identifier: 18.1.1.6.4
Parent bin: Protein modification > glycosylation > N-linked glycosylation > complex N-glycan maturation
